A KEGG organism pathway
Organism: Aliarcobacter faecis (Prokaryotes > Bacteria > Campylobacterota > Aliarcobacter)
Genes are placed on KEGG's reference pathway by orthology. The organism may not use every step.

Reaction sequence 1
1. Pimeloyl-[acyl-carrier protein] => 8-Amino-7-oxononanoate. Pimeloyl-[acyl-carrier protein] + L-Alanine <=> 8-Amino-7-oxononanoate + Acyl-carrier protein + CO2 (R10124, EC 2.3.1.47). Catalysed by 8-amino-7-oxononanoate synthase: bioF (AFAEC_1992).
2. New starting compound: Pimeloyl-CoA => 8-Amino-7-oxononanoate. Pimeloyl-CoA + L-Alanine <=> 8-Amino-7-oxononanoate + CoA + CO2 (R03210, EC 2.3.1.47). Catalysed by 8-amino-7-oxononanoate synthase: bioF.
3. 8-Amino-7-oxononanoate => 7,8-Diaminononanoate. S-Adenosyl-L-methionine + 8-Amino-7-oxononanoate <=> S-Adenosyl-4-methylthio-2-oxobutanoate + 7,8-Diaminononanoate (R03231, EC 2.6.1.62). Catalysed by adenosylmethionine---8-amino-7-oxononanoate aminotransferase: bioA (AFAEC_1730).
4. 7,8-Diaminononanoate => Dethiobiotin. ATP + 7,8-Diaminononanoate + CO2 <=> ADP + Orthophosphate + Dethiobiotin (R03182, EC 6.3.3.3). Catalysed by dethiobiotin synthetase: bioD (AFAEC_0406).
5. Dethiobiotin => Biotin. Dethiobiotin + Sulfur donor + 2 S-Adenosyl-L-methionine + 2 e- + 2 H+ <=> Biotin + 2 L-Methionine + 2 5'-Deoxyadenosine (R01078, EC 2.8.1.6). Catalysed by biotin synthase: bioB (AFAEC_0091).

Reaction sequence 2 (genes listed for only part of it)
1. Malonyl-[acyl-carrier protein] => Malonyl-[acp] methyl ester. S-Adenosyl-L-methionine + Malonyl-[acyl-carrier protein] <=> S-Adenosyl-L-homocysteine + Malonyl-[acp] methyl ester (R09543, EC 2.1.1.197). Catalysed by malonyl-CoA O-methyltransferase: AFAEC_0056.
2. Malonyl-[acp] methyl ester => 3-Ketoglutaryl-[acp] methyl ester. Malonyl-[acp] methyl ester + Malonyl-[acyl-carrier protein] <=> 3-Ketoglutaryl-[acp] methyl ester + CO2 + Acyl-carrier protein (R10115, EC 2.3.1.179). Catalysed by 3-oxoacyl-[acyl-carrier-protein] synthase II: fabF (AFAEC_0253).
3. 3-Ketoglutaryl-[acp] methyl ester => 3-Hydroxyglutaryl-[acp] methyl ester. 3-Ketoglutaryl-[acp] methyl ester + NADPH + H+ <=> 3-Hydroxyglutaryl-[acp] methyl ester + NADP+ (R10116, EC 1.1.1.100). Catalysed by 3-oxoacyl-[acyl-carrier protein] reductase: AFAEC_0078, fabG (AFAEC_0255).
4. 3-Hydroxyglutaryl-[acp] methyl ester => Enoylglutaryl-[acp] methyl ester. 3-Hydroxyglutaryl-[acp] methyl ester <=> Enoylglutaryl-[acp] methyl ester + H2O (R10117, EC 4.2.1.59). Catalysed by 3-hydroxyacyl-[acyl-carrier-protein] dehydratase: fabZ (AFAEC_0131).
5. Enoylglutaryl-[acp] methyl ester => Glutaryl-[acp] methyl ester. Enoylglutaryl-[acp] methyl ester + NADPH + H+ <=> Glutaryl-[acp] methyl ester + NADP+ (R10118, EC 1.3.1.10). Catalysed by enoyl-[acyl-carrier protein] reductase I: fabI (AFAEC_0210).
6. Glutaryl-[acp] methyl ester => 3-Ketopimeloyl-[acp] methyl ester. Glutaryl-[acp] methyl ester + Malonyl-[acyl-carrier protein] <=> 3-Ketopimeloyl-[acp] methyl ester + CO2 + Acyl-carrier protein (R10119, EC 2.3.1.179). Catalysed by 3-oxoacyl-[acyl-carrier-protein] synthase II: fabF.
7. 3-Ketopimeloyl-[acp] methyl ester => 3-Hydroxypimeloyl-[acp] methyl ester. 3-Ketopimeloyl-[acp] methyl ester + NADPH + H+ <=> 3-Hydroxypimeloyl-[acp] methyl ester + NADP+ (R10120, EC 1.1.1.100). Catalysed by 3-oxoacyl-[acyl-carrier protein] reductase: AFAEC_0078, fabG.
8. 3-Hydroxypimeloyl-[acp] methyl ester => Enoylpimeloyl-[acp] methyl ester. 3-Hydroxypimeloyl-[acp] methyl ester <=> Enoylpimeloyl-[acp] methyl ester + H2O (R10121, EC 4.2.1.59). Catalysed by 3-hydroxyacyl-[acyl-carrier-protein] dehydratase: fabZ.
9. Enoylpimeloyl-[acp] methyl ester => Pimeloyl-[acyl-carrier protein] methyl ester. Enoylpimeloyl-[acp] methyl ester + NADPH + H+ <=> Pimeloyl-[acyl-carrier protein] methyl ester + NADP+ (R10122, EC 1.3.1.10). Catalysed by enoyl-[acyl-carrier protein] reductase I: fabI.
10. Pimeloyl-[acyl-carrier protein] methyl ester => Pimeloyl-[acyl-carrier protein]. Reaction R09725. No gene is listed for this step.

Further reactions
- 8-Amino-7-(carboxyamino)nonanoate => Dethiobiotin. 8-Amino-7-(carboxyamino)nonanoate + ATP <=> Dethiobiotin + ADP + Orthophosphate (R12934, EC 6.3.3.3). Catalysed by dethiobiotin synthetase: bioD.
- Biotin => Biotinyl-5'-AMP. ATP + Biotin <=> Diphosphate + Biotinyl-5'-AMP (R01074, EC 6.3.4.15). Catalysed by BirA family transcriptional regulator, biotin operon repressor / biotin---[acetyl-CoA-carboxylase] ligase: birA (AFAEC_1678).
- Biotinyl-5'-AMP => Holo-[carboxylase]. Biotinyl-5'-AMP + Apo-[carboxylase] <=> AMP + Holo-[carboxylase] (R05145, EC 6.3.4.15). Catalysed by BirA family transcriptional regulator, biotin operon repressor / biotin---[acetyl-CoA-carboxylase] ligase: birA.

This pathway is Biotin metabolism - Aliarcobacter faecis.
KEGG pathway afc00780
Class: Metabolism > Metabolism of cofactors and vitamins

Modules complete in this genome
- Biotin biosynthesis, pimeloyl-ACP/CoA => biotin (M00123)
